Lipoate biosynthesis in Wolbachia wRi

Genome GCF_000022285.1 (Alphaproteobacteria); 2 of 3 orthologous groups present.

- LipA, Lipoate synthase (COG0320; EC 2.8.1.8): WRI_RS01960 (WP_012673150.1, 287 aa)
- LipB, Lipoate-protein ligase B (COG0321; EC 2.3.1.181): WRI_RS04885 (WP_007549260.1, 205 aa)
Not found in this genome: LplA (COG0095)
